Organism: Equus caballus

Ligands in cell-cell communication lists:
1. PDYN: listed by ConnectomeDB2025; inferred from the human pair; PMID 9689128
2. PENK: listed by ConnectomeDB2025; inferred from the human pair; PMID 9689128
3. POMC: listed by ConnectomeDB2025; inferred from the human pair; PMID 39009835

Receptor: OPRM1